A KEGG organism pathway
Organism: Psychroserpens sp. NJDZ02 (Prokaryotes > Bacteria > Bacteroidota > Psychroserpens)
Projected from a reference pathway through KEGG orthologs, so not all of it need apply to this organism.

Reaction sequence 1
Step 1: Pantothenate => D-4'-Phosphopantothenate. ATP + Pantothenate <=> ADP + D-4'-Phosphopantothenate (R03018, EC 2.7.1.33). Catalysed by type III pantothenate kinase: E9099_04530.
Step 2: D-4'-Phosphopantothenate => (R)-4'-Phosphopantothenoyl-L-cysteine. CTP + D-4'-Phosphopantothenate + L-Cysteine <=> CMP + Diphosphate + (R)-4'-Phosphopantothenoyl-L-cysteine (R04231, EC 6.3.2.5). Catalysed by phosphopantothenoylcysteine decarboxylase / phosphopantothenate---cysteine ligase: coaBC (E9099_18965).
Step 3: (R)-4'-Phosphopantothenoyl-L-cysteine => Pantetheine 4'-phosphate. (R)-4'-Phosphopantothenoyl-L-cysteine <=> Pantetheine 4'-phosphate + CO2 (R03269, EC 4.1.1.36). Catalysed by phosphopantothenoylcysteine decarboxylase / phosphopantothenate---cysteine ligase: coaBC.
Step 4: Pantetheine 4'-phosphate <=> Dephospho-CoA. ATP + Pantetheine 4'-phosphate <=> Diphosphate + Dephospho-CoA (R03035, EC 2.7.7.3). Catalysed by pantetheine-phosphate adenylyltransferase: coaD (E9099_10225).
Step 5: Dephospho-CoA => CoA. ATP + Dephospho-CoA <=> ADP + CoA (R00130, EC 2.7.1.24). Catalysed by dephospho-CoA kinase: E9099_18930.

Reaction sequence 2 (genes listed for only part of it)
Step 1: L-Valine <=> 3-Methyl-2-oxobutanoic acid. L-Valine + 2-Oxoglutarate <=> 3-Methyl-2-oxobutanoic acid + L-Glutamate (R01214, EC 2.6.1.42). Catalysed by branched-chain amino acid aminotransferase: E9099_11745, E9099_00335.
Step 2: 3-Methyl-2-oxobutanoic acid => 2-Dehydropantoate. 5,10-Methylenetetrahydrofolate + 3-Methyl-2-oxobutanoic acid + H2O <=> Tetrahydrofolate + 2-Dehydropantoate (R01226, EC 2.1.2.11). Catalysed by 3-methyl-2-oxobutanoate hydroxymethyltransferase: panB (E9099_18060).
Step 3: 2-Dehydropantoate <=> (R)-Pantoate. Reaction R02472. No gene is listed for this step.
Step 4: New starting compound: L-Aspartate => beta-Alanine. L-Aspartate <=> beta-Alanine + CO2 (R00489, EC 4.1.1.11). Catalysed by aspartate 1-decarboxylase: E9099_08305.
Step 5: (R)-Pantoate + beta-Alanine => Pantothenate. ATP + (R)-Pantoate + beta-Alanine <=> AMP + Diphosphate + Pantothenate (R02473, EC 6.3.2.1). Catalysed by pantoate--beta-alanine ligase: E9099_08300.

Further reactions
3-Aminopropanal => beta-Alanine. 3-Aminopropanal + NAD+ + H2O <=> beta-Alanine + NADH + H+ (R00904, EC 1.2.1.3). Catalysed by aldehyde dehydrogenase (NAD+): E9099_18070, E9099_16440.
CoA + Apo-[acyl-carrier protein] => Acyl-carrier protein + Adenosine 3',5'-bisphosphate. CoA + Apo-[acyl-carrier protein] <=> Adenosine 3',5'-bisphosphate + Acyl-carrier protein (R01625, EC 2.7.8.-). Catalysed by 4'-phosphopantetheinyl transferase: E9099_05420.
Acyl-carrier protein => Pantetheine 4'-phosphate + Apo-[acyl-carrier protein]. Acyl-carrier protein + H2O <=> Pantetheine 4'-phosphate + Apo-[acyl-carrier protein] (R01623, EC 3.1.4.14). Catalysed by acyl carrier protein phosphodiesterase: E9099_13500.
Pyruvate => (S)-2-Acetolactate. (S)-2-Acetolactate + CO2 <=> 2 Pyruvate (R00226, EC 2.2.1.6). Catalysed by acetolactate synthase I/II/III large subunit: ilvB (E9099_07290); acetolactate synthase I/III small subunit: ilvN (E9099_07295).
(S)-2-Acetolactate => (R)-2,3-Dihydroxy-3-methylbutanoate. (R)-2,3-Dihydroxy-3-methylbutanoate + NADP+ <=> (S)-2-Acetolactate + NADPH + H+ (R04439, EC 1.1.1.86). Catalysed by ketol-acid reductoisomerase: ilvC (E9099_07300).
(R)-2,3-Dihydroxy-3-methylbutanoate => 3-Methyl-2-oxobutanoic acid. (R)-2,3-Dihydroxy-3-methylbutanoate <=> 3-Methyl-2-oxobutanoic acid + H2O (R04441, EC 4.2.1.9). Catalysed by dihydroxy-acid dehydratase: ilvD (E9099_07285).
Pantetheine => Pantetheine 4'-phosphate. ATP + Pantetheine <=> ADP + Pantetheine 4'-phosphate (R02971, EC 2.7.1.33). Catalysed by type III pantothenate kinase: E9099_04530.
N-((R)-Pantothenoyl)-L-cysteine => (R)-4'-Phosphopantothenoyl-L-cysteine. ATP + N-((R)-Pantothenoyl)-L-cysteine <=> ADP + (R)-4'-Phosphopantothenoyl-L-cysteine (R04391, EC 2.7.1.33). Catalysed by type III pantothenate kinase: E9099_04530.

This pathway is Pantothenate and CoA biosynthesis - Psychroserpens sp. NJDZ02.
KEGG pathway psyn00770
Class: Metabolism > Metabolism of cofactors and vitamins

Modules complete in this genome
Valine/isoleucine biosynthesis, pyruvate => valine / 2-oxobutanoate => isoleucine (M00019)
Coenzyme A biosynthesis, pantothenate => CoA (M00120)
